Complex: Predicted complex GPN3-POLR1D-POLR2E-POLR2H and others
Organism: Homo sapiens
Complex Portal accession: CPX-26152

Components:
RECQL5 (ATP-dependent DNA helicase Q5, UniProt O94762)
POLR3D (DNA-directed RNA polymerase III subunit RPC4, UniProt P05423)
POLR1D (DNA-directed RNA polymerases I and III subunit RPAC2, UniProt P0DPB6)
POLR2E (DNA-directed RNA polymerases I, II, and III subunit RPABC1, UniProt P19388)
POLR2H (DNA-directed RNA polymerases I, II, and III subunit RPABC3, UniProt P52434)
POLR2L (DNA-directed RNA polymerases I, II, and III subunit RPABC5, UniProt P62875)
POLR3F (DNA-directed RNA polymerase III subunit RPC6, UniProt Q9H1D9)
GPN3 (GPN-loop GTPase 3, UniProt Q9UHW5)
POLR3K (DNA-directed RNA polymerase III subunit RPC10, UniProt Q9Y2Y1)

Evidence: machine learning method evidence used in automatic assertion (ECO:0008004)